# Nucleotide excision repair - Blautia wexlerae
KEGG pathway bwx03420
Organism: Blautia wexlerae (Prokaryotes > Bacteria > Clostridia > Blautia)
Genes are placed on KEGG's reference pathway by orthology. The organism may not use every step.
Class: Genetic Information Processing > Replication and repair

Nucleotide excision repair (NER) is a mechanism to recognize and repair bulky DNA damage caused by compounds, environmental carcinogens, and exposure to UV-light. In humans hereditary defects in the NER pathway are linked to at least three diseases: xeroderma pigmentosum (XP), Cockayne syndrome (CS), and trichothiodystrophy (TTD). The repair of damaged DNA involves at least 30 polypeptides within two different sub-pathways of NER known as transcription-coupled repair (TCR-NER) and global genome repair (GGR-NER). TCR refers to the expedited repair of lesions located in the actively transcribed strand of genes by RNA polymerase II (RNAP II). In GGR-NER the first step of damage recognition involves XPC-hHR23B complex together with XPE complex (in prokaryotes, uvrAB complex). The following steps of GGR-NER and TCR-NER are similar.

Genes:
* mfd (NQ550_00740): transcription-repair coupling factor [K03723; EC 5.6.2.4]
* uvrA (NQ550_02675): excinuclease ABC subunit UvrA [K03701]
* uvrB (NQ550_14835): excinuclease ABC subunit UvrB [K03702]
* uvrC (NQ550_03515): excinuclease ABC subunit UvrC [K03703]
* NQ550_14335: ATP-dependent helicase [K03657; EC 5.6.2.4]
* NQ550_15570: AAA family ATPase [K03657; EC 5.6.2.4]
* pcrA (NQ550_16665): DNA helicase PcrA [K03657; EC 5.6.2.4]
* polA (NQ550_07480): DNA polymerase I [K02335; EC 2.7.7.7]
* ligA (NQ550_03900): NAD-dependent DNA ligase LigA [K01972; EC 6.5.1.2]
* ligA (NQ550_11280): NAD-dependent DNA ligase LigA [K01972; EC 6.5.1.2]
* NQ550_05820: ATP-dependent DNA helicase [K10844; EC 5.6.2.3]
